Organism: Pararhizobium mangrovi. Proteins placed by automatic annotation (unreviewed entries).

Other members. Genes: FJU11_03680 (A0A506UD19), acpP (FJU11_02310, A0A506UFI5)

Pathway: KDO(2)-lipid A biosynthesis (glycolipid biosynthesis) in Pararhizobium mangrovi.
